Organism: Homo sapiens
Evidence: text mining, prediction, high-throughput screens or automatic expansion of pathway diagrams; not curated as such by hand

Text-mined or predicted regulation:
- Transcription factors without a cited paper, each regulates transcription of [this gene product]: CTCF, EGR1, ESR1, GATA2, GATA3, MITF, STAT1, TFAP2C, TP53 [PAZAR, DoRothEA confidence D]; FOS [HOCOMOCO, PAZAR, DoRothEA confidence C]; HMGN3, MNT, ZEB1, ZNF740 [ReMap, DoRothEA confidence D]; SREBF2 [HOCOMOCO, ReMap, DoRothEA confidence C]; THAP1 [JASPAR, ReMap, DoRothEA confidence C]; ZBTB7A [ARACNe-GTEx, ReMap, DoRothEA confidence C]

Target: METRNL
Identifier: Q641Q3
Protein name: Meteorin-like protein